# Phenazine biosynthesis - Candidatus Filomicrobium marinum Y
KEGG pathway fiy00405
Organism: Candidatus Filomicrobium marinum Y (Prokaryotes > Bacteria > Alphaproteobacteria > Filomicrobium)
Derived from the reference map by orthology, which does not show that the pathway is active here.
Class: Metabolism > Biosynthesis of other secondary metabolites

## Reactions
* (5S,6S)-6-Amino-5-hydroxycyclohexa-1,3-diene-1-carboxylate <=> (1R,6S)-6-Amino-5-oxocyclohex-2-ene-1-carboxylate (R09707, EC 5.3.3.17). Catalysed by trans-2,3-dihydro-3-hydroxyanthranilate isomerase: BN1229_v1_3301.
* Chorismate => Anthranilate. Chorismate + L-Glutamine <=> Anthranilate + Pyruvate + L-Glutamate (R00986, EC 4.1.3.27). Catalysed by anthranilate synthase component I: trpE (BN1229_v1_2961); anthranilate synthase component II: pabA (BN1229_v1_2959).
